Monoterpenoid biosynthesis in Chryseobacterium arthrosphaerae
Subsystem of 651561.15 (emmamglass/ProbioticsAndWomensHealth), a genome-scale metabolic model of Chryseobacterium arthrosphaerae. It holds 3 reactions and 1 gene.
The model file names no subsystems; reactions are grouped by the subsystem or pathway that their identifiers have in BiGG, VMH, KEGG or MetaCyc, so a group may be only a fragment of its pathway.

reaction | equation | compartment | EC | gene rule | PMID
(-)-Limonene,NADPH:oxygen oxidoreductase (6-hydroxylating) | Limonene + NADPH + O2 + H+ => (-)-trans-Carveol + H2O + NADP | cytosol | 1.14.13.48 | ag:AAC25032 | -
Carveol Dehydrogenase | NADP + (-)-trans-Carveol <=> Carvol + NADPH + H+ | cytosol | 1.1.1.243 | ag:AAC25032 | -
(-)-Limonene,NADPH:oxygen oxidoreductase (7-hydroxylating) | NADPH + O2 + H+ + Limonene => Perillyl alcohol + H2O + NADP | cytosol | 1.14.13.49 | ag:AAC25032 | -